# Porphyrin metabolism - Athene cunicularia (burrowing owl)
KEGG pathway acun00860
Organism: Athene cunicularia (burrowing owl) (Eukaryotes > Animals > Birds > Strigiformes)
Genes are placed on KEGG's reference pathway by orthology. The organism may not use every step.
Only part of this genome's gene assignments is listed here.
Class: Metabolism > Metabolism of cofactors and vitamins

Porphyrins are a group of chemical compounds with the backbone ring structure consisting of four linked pyrrole units. Metal complexes of porphyrins, as well as those of corrinoids with the one-carbon shorter ring structure, play important biological roles. They include iron-containing heme, magnesium-containing chlorophyll, nickel-containing coenzyme F430 and cobalt-containing cobamide (such as vitamin B12 coenzyme) as shown in this map.

Heme biosynthesis, plants and bacteria, glutamate => heme (module M00121, partly present):
1. L-Glutamate => L-Glutamyl-tRNA(Glu). tRNA(Glu) + L-Glutamate + ATP <=> L-Glutamyl-tRNA(Glu) + Diphosphate + AMP (R05578, EC 6.1.1.17). Catalysed by glutamyl-tRNA synthetase: EARS2 (113485919); bifunctional glutamyl/prolyl-tRNA synthetase: EPRS1 (113478949).
2. L-Glutamyl-tRNA(Glu) => (S)-4-Amino-5-oxopentanoate. Reaction R04109.
3. (S)-4-Amino-5-oxopentanoate => 5-Aminolevulinate. Reaction R02272.
4. 5-Aminolevulinate => Porphobilinogen. 2 5-Aminolevulinate <=> Porphobilinogen + 2 H2O (R00036, EC 4.2.1.24). Catalysed by porphobilinogen synthase: ALAD (113486625).
5. Porphobilinogen => Hydroxymethylbilane. 4 Porphobilinogen + H2O <=> Hydroxymethylbilane + 4 Ammonia (R00084, EC 2.5.1.61). Catalysed by hydroxymethylbilane synthase: HMBS (113488603).
6. Hydroxymethylbilane => Uroporphyrinogen III. Hydroxymethylbilane <=> Uroporphyrinogen III + H2O (R03165, EC 4.2.1.75). Catalysed by uroporphyrinogen-III synthase: UROS (113481772).
7. Uroporphyrinogen III => Coproporphyrinogen III. Uroporphyrinogen III <=> Coproporphyrinogen III + 4 CO2 (R03197, EC 4.1.1.37). Catalysed by uroporphyrinogen decarboxylase: UROD (113482935).
8. Coproporphyrinogen III => Protoporphyrinogen IX. Coproporphyrinogen III + Oxygen <=> Protoporphyrinogen IX + 2 CO2 + 2 H2O (R03220, EC 1.3.3.3). Catalysed by coproporphyrinogen III oxidase: CPOX (113479190).
9. Protoporphyrinogen IX => Protoporphyrin. Reaction R03222 or R09489 or R12605.
10. Protoporphyrin => Heme. Protoporphyrin + Fe2+ <=> Heme + 2 H+ (R00310, EC 4.98.1.1). Catalysed by protoporphyrin/coproporphyrin ferrochelatase: FECH (113489842).

Further reactions:
Coproporphyrin III => Fe-coproporphyrin III. Fe-coproporphyrin III + 2 H+ <=> Coproporphyrin III + Fe2+ (R11329, EC 4.99.1.9). Catalysed by protoporphyrin/coproporphyrin ferrochelatase: FECH.
Glycine => 5-Aminolevulinate. Succinyl-CoA + Glycine <=> 5-Aminolevulinate + CoA + CO2 (R00830, EC 2.3.1.37). Catalysed by 5-aminolevulinate synthase: ALAS1 (113484906).
Uroporphyrinogen I => Coproporphyrinogen I. Uroporphyrinogen I <=> Coproporphyrinogen I + 4 CO2 (R04972, EC 4.1.1.37). Catalysed by uroporphyrinogen decarboxylase: UROD.
Heme <=> Biliverdin + Fe2+. Heme + 3 [Reduced NADPH---hemoprotein reductase] + 3 Oxygen <=> Biliverdin + CO + Fe2+ + 3 [Oxidized NADPH---hemoprotein reductase] + 3 H2O (R00311, EC 1.14.14.18). Catalysed by heme oxygenase 1: HMOX1 (113491611); heme oxygenase 2: HMOX2 (113485489).
Fe2+ => Fe3+. Oxygen + 4 Fe2+ + 4 H+ <=> 4 Fe3+ + 2 H2O (R00078, EC 1.16.3.1). Catalysed by ferritin heavy chain: FTH1 (113481284); ceruloplasmin: CP (113483627); hephaestin: HEPH (113480056), HEPHL1 (113481358); frataxin: FXN (113490127).
Biliverdin => Bilirubin. Bilirubin + NAD+ <=> Biliverdin + NADH + H+ (R02391, EC 1.3.1.24). Catalysed by biliverdin reductase: BLVRA (113477524).
Bilirubin => Bilirubin beta-diglucuronide. 2 UDP-glucuronate + Bilirubin <=> 2 UDP + Bilirubin beta-diglucuronide (R02389, EC 2.4.1.17). Catalysed by glucuronosyltransferase: 113479846, 113482056.
Bilirubin beta-diglucuronide => D-Urobilinogen. Bilirubin beta-diglucuronide + 2 H2O + 3 Reduced acceptor <=> D-Urobilinogen + 2 D-Glucuronate + 3 Acceptor (R04979, EC 3.2.1.31). Catalysed by beta-glucuronidase: GUSB (113487085).
Biliverdin => Bilirubin. Bilirubin + NADP+ <=> Biliverdin + NADPH + H+ (R02393, EC 1.3.1.24). Catalysed by biliverdin reductase: BLVRA.
Heme => Cytochrome c. Cytochrome c <=> Apocytochrome c + Heme (R02480, EC 4.4.1.17). Catalysed by cytochrome c heme-lyase: 113482733.
Heme => Heme O. Heme + H2O + trans,trans-Farnesyl diphosphate <=> Heme O + Diphosphate (R07411, EC 2.5.1.141). Catalysed by heme o synthase: 113486753.
Heme O => Heme A. Heme O + H2O + 2 Acceptor <=> Heme A + 2 Reduced acceptor (R07412, EC 1.17.99.9). Catalysed by heme a synthase: COX15 (113481479).
